Chondroitin sulfate biosynthesis in Crotophaga sulcirostris

Class: Glycan metabolism. Proteins placed by automatic annotation (unreviewed entries).

Member: protein xylosyltransferase (EC 2.4.2.26). Genes: Xylt1 (CROSUL_R09126, A0A7K5HKB6), Xylt2 (CROSUL_R07161, A0A7K5I2Y9)
  L-seryl-[protein] + UDP-alpha-D-xylose = 3-O-(beta-D-xylosyl)-L-seryl-[protein] + UDP + H(+) [RHEA:50192]
